# Protein modification > lipidation > glycophosphatidylinositol (GPI) anchor addition > GPI pre-assembly > phosphoethanolamine transferase-II (PIG-F)

Organism: Trifolium pratense
Source: MapMan bin assignment (PLAZA 5.0)

Genes assigned to this bin (1):
- TPR.G15094

Identifier: 18.3.4.1.7
Parent bin: Protein modification > lipidation > glycophosphatidylinositol (GPI) anchor addition > GPI pre-assembly
